Purine nucleoside salvage in Ictalurus punctatus

Class: Purine metabolism. Proteins placed by automatic annotation (unreviewed entries).

Member: purine-nucleoside phosphorylase (EC 2.4.2.1). Genes: PNP (W5U8E8), pnp5a (A0A2D0R870)
  guanosine + phosphate = alpha-D-ribose 1-phosphate + guanine [RHEA:13233]
  inosine + phosphate = alpha-D-ribose 1-phosphate + hypoxanthine [RHEA:27646]
  2'-deoxyinosine + phosphate = 2-deoxy-alpha-D-ribose 1-phosphate + hypoxanthine [RHEA:27750]
  2'-deoxyguanosine + phosphate = 2-deoxy-alpha-D-ribose 1-phosphate + guanine [RHEA:27738]
Member: purine-nucleoside phosphorylase (EC 2.4.2.1). Genes: pnp4b (A0A2D0S3D8)
  inosine + phosphate = alpha-D-ribose 1-phosphate + hypoxanthine [RHEA:27646]
  guanosine + phosphate = alpha-D-ribose 1-phosphate + guanine [RHEA:13233]
  2'-deoxyguanosine + phosphate = 2-deoxy-alpha-D-ribose 1-phosphate + guanine [RHEA:27738]
  2'-deoxyinosine + phosphate = 2-deoxy-alpha-D-ribose 1-phosphate + hypoxanthine [RHEA:27750]
Member: purine-nucleoside phosphorylase (EC 2.4.2.1). Genes: pnp4a (A0A2D0PJU8)
  inosine + phosphate = alpha-D-ribose 1-phosphate + hypoxanthine [RHEA:27646]
  guanosine + phosphate = alpha-D-ribose 1-phosphate + guanine [RHEA:13233]
  2'-deoxyinosine + phosphate = 2-deoxy-alpha-D-ribose 1-phosphate + hypoxanthine [RHEA:27750]
  2'-deoxyguanosine + phosphate = 2-deoxy-alpha-D-ribose 1-phosphate + guanine [RHEA:27738]
Other members. Genes: pnp6 (A0A2D0QWU9), LOC108280898 (A0A2D0TAI5)
